Organism: Novosphingobium umbonatum. Proteins placed by automatic annotation (unreviewed entries).

Sub-pathway: heme A from heme O
Step 1 of 1: heme a synthase (EC 1.17.99.9). Genes: ctaA (EOE18_12050, A0A437N2S8)
  Fe(II)-heme o + 2 A + H2O = Fe(II)-heme a + 2 AH2 [RHEA:63388]

Pathway: heme A biosynthesis (porphyrin-containing compound metabolism) in Novosphingobium umbonatum.
